Organism: Beta vulgaris
Source: PlantRegMap
Method: promoter scan with the factor's binding motif, no further support

Genes with the motif in their promoter (109):
Bv3_055460_rhfh, Bv_040991z7670, Bv3_059590_eynm, Bv_014951z499, Bv_010900_nwjh, Bv_014240_juxw, Bv_022311z1715, Bv_019880_uequ, Bv_014321z465, Bv4_085160_rgcu, Bv1_006810_mswa, Bv6_148140_zjju, Bv_027050_aqto, Bv3_060200_ezrp, Bv9_206740_yzhr, Bv_035351z5095, Bv_013221z413, Bv6_149270_zsci, Bv3_066120_jiwi, Bv_021591z1543, Bv2_036930_rjpn, Bv_017551z803, Bv_042571z8805, Bv3_070220_psqc, Bv9_207691z3128,
Bv5_120020_kwuq, Bv6_143970_dypw, Bv_007310_rgyj, Bv_026491z2555, Bv_019091z1088, Bv6_141070_gixx, Bv7_179010_qhrr, Bv1_003140_sdgn, Bv_027391z2765, Bv2_028081z337, Bv_031741z3896, Bv7_173300_aefg, Bv4_089610_pcnd, Bv5_121500_wgkd, Bv1_009180_mwyn, Bv2_032670_gdcq, Bv6_147311z2150, Bv5_122340_gsnu, Bv_042051z8360, Bv_024101z2060, Bv_015850_roze, Bv6_144850_qwmm, Bv_019970_upsg, Bv6_156380_jyiz, Bv2_023390_krfg,
Bv_038421z6439, Bv5_104900_ghsa, Bv_027531z2791, Bv_032010_pctf, Bv3_051480_afje, Bv9_204911z3037, Bv1_020741z261, Bv9_213790_zuyw, Bv5_126431z1773, Bv_028911z3117, Bv2_025821z331, Bv4_095830_aore, Bv9_210750_usxf, Bv1_011261z75, Bv5_117110_ewjc, Bv5_116590_uprw, Bv3_069041z871, Bv6_145900_cdpe, Bv_027081z2688, Bv6_129910_cmip, Bv_031191z3746, Bv8_193950_omxn, Bv_026640_touk, Bv7_180570_qpah, Bv8_193870_rtds,
Bv_007131z219, Bv3_059600_kpjw, Bv4_075930_auyq, Bv6_138390_aijq, Bv9_206300_yiew, Bv2_040111z548, Bv_041641z8052, Bv6_150971z2190, Bv3_050330_pscf, Bv_024421z2102, Bv_019851z1289, Bv_038171z6303, Bv_032291z4041, Bv6_146500_ndso, Bv_024571z2136, Bv_009451z292, Bv8_199341z2946, Bv_025800_pokj, Bv9_225220_irtc, Bv6_148340_qwiy, Bv_024051z2052, Bv_007340_decc, Bv_038770_ikwi, Bv_037040_uioq, Bv3_068390_yuzh,
Bv2_042770_keka, Bv3_055030_aywq, Bv_042891z9083, Bv3_063380_rotz, Bv1_015970_khmk, Bv3_054350_kdip, Bv_043061z9261, Bv7_170780_etrj, Bv4_091720_nksd

Regulon: Bv1_013750_smoy targets
